AMP biosynthesis via de novo pathway in Branchiostoma belcheri

Class: Purine metabolism. Proteins placed by automatic annotation (unreviewed entries).

Sub-pathway: AMP from IMP
Step 1 of 2: adenylosuccinate synthase (EC 6.3.4.4). Genes: LOC109479160 (A0A6P4ZIN0)
  IMP + L-aspartate + GTP = N(6)-(1,2-dicarboxyethyl)-AMP + GDP + phosphate + 2 H(+) [RHEA:15753]
Step 2 of 2: adenylosuccinate lyase (EC 4.3.2.2). Genes: LOC109483922 (A0A6P5AKR8)
  N(6)-(1,2-dicarboxyethyl)-AMP = fumarate + AMP [RHEA:16853]
  (2S)-2-[5-amino-1-(5-phospho-beta-D-ribosyl)imidazole-4-carboxamido]succinate = 5-amino-1-(5-phospho-beta-D-ribosyl)imidazole-4-carboxamide + fumarate [RHEA:23920]
